scopoletin biosynthesis

Organism: Sphagnum fallax
Source: SfallaxCyc enzyme list, placed on PMN pathways by enzyme name (computationally predicted pathway/genome database)

Identifier: PWY-6792
Pathway class: Coumarins Biosynthesis
Linked pathways: (E)-caffeoyl-CoA -> phenylpropanoid biosynthesis
Evidence in the reference record: experimental
References: PMID 18547395

Summary (from the reference record of this pathway):
Scopoletin (7-hydroxy-6-methoxy coumarin) is a hydroxycoumarin. It is found in a number of plant species including Arabidopsis, cassava, sweet potato, sunflower, cotton and tobacco [PMID 19004461, 18547395]. Scopoletin is thought to be involved in plant defense responses. In tobacco, accumulation of scopoletin was shown to strongly correlate with tobacco mosaic virus-induced localized acquired resistance [PMID 12060240]. Scopoletin was indicated to have many pharmacological effects as well, such as antidepressant [PMID 20599906], anti-arthritic [PMID 21078410], anti-gastro-esophageal inflammatory [PMID 21163341], potential in ameliorate insulin resistance [PMID 20886413], and potential in treatment of hypertriglyceridemia [PMID 17786283]. In addition, it was also shown to have antitermite activity [PMID 20563628]. The biosynthesis pathway leading to scopoletin in plants is still largely unclear. Genetic and biochemical evidence in Arabidopsis supports that, in this plant, scopoletin is derived from feruloyl-CoA, not ferulate [PMID 18547395] as previously thought. A 2-oxoglutarate-dependent dioxygenase is responsible for the ortho-hydroxylation of feruloyl-CoA, an important branch point from lignin biosynthesis. Ortho-hydroxylation of the feruloyl-CoA aromatic ring is followed by trans-cis isomerization of the side chain, and subsequent lactonization to close the ring and yield scopoletin. The mechanism of the E-Z isomerization step in the biosynthesis of coumarins varies between genera or even species, for being either light-dependent photoisomerization or light-independent enzyme catalyzed isomerization [PMID 19004461]. It is not clear what mechanism is involved in the above depicted scopoletin biosynthesis pathway in Arabidopsis.

Reaction steps:
1. S-adenosyl-L-methionine + (E)-caffeoyl-CoA => H+ + feruloyl-CoA + S-adenosyl-L-homocysteine (EC 2.1.1.104; CAFFEOYL-COA-O-METHYLTRANSFERASE-RXN)
   enzyme: caffeoyl-CoA O-methyltransferase, encoded by Sphfalx07G085300, Sphfalx17G081900, Sphfalx04G067400, Sphfalx05G038700
2. feruloyl-CoA + 2-oxoglutarate + dioxygen => 6'-hydroxyferuloyl-CoA + succinate + CO2 (EC 1.14.11; RXN-12349)
   no enzyme is linked to this step in the database
3. 6'-hydroxyferuloyl-CoA => scopoletin + coenzyme A (RXN-12350; spontaneous)

Genes (4): Sphfalx07G085300, Sphfalx17G081900, Sphfalx04G067400, Sphfalx05G038700
